# Redox homeostasis > tocopherol biosynthesis > tyrosine aminotransferase

Organism: Coffea canephora
Source: MapMan bin assignment (PLAZA 5.0)

Genes assigned to this bin (1):
- Cc05_g11710

Identifier: 10.6.1
Parent bin: Redox homeostasis > tocopherol biosynthesis
